Carbon fixation in photosynthetic organisms - Janibacter sp. YB324
KEGG pathway jay00710
Organism: Janibacter sp. YB324 (Prokaryotes > Bacteria > Actinomycetota > Janibacter)
Genes are placed on KEGG's reference pathway by orthology. The organism may not use every step.
Only part of this genome's gene assignments is listed here.
Class: Metabolism > Energy metabolism

## Reductive pentose phosphate cycle (Calvin cycle) (module M00165, partly present)
1) CO2 + D-Ribulose 1,5-bisphosphate => 3-Phospho-D-glycerate. Reaction R00024.
2) 3-Phospho-D-glycerate => 3-Phospho-D-glyceroyl phosphate. ATP + 3-Phospho-D-glycerate <=> ADP + 3-Phospho-D-glyceroyl phosphate (R01512, EC 2.7.2.3). Catalysed by phosphoglycerate kinase: H7A72_08455.
3) 3-Phospho-D-glyceroyl phosphate => D-Glyceraldehyde 3-phosphate. D-Glyceraldehyde 3-phosphate + Orthophosphate + NAD+ <=> 3-Phospho-D-glyceroyl phosphate + NADH + H+ (R01061, EC 1.2.1.12). Catalysed by glyceraldehyde 3-phosphate dehydrogenase (phosphorylating): gap (H7A72_08460), H7A72_15050.
4) D-Glyceraldehyde 3-phosphate <=> Glycerone phosphate (R01015, EC 5.3.1.1). Catalysed by triosephosphate isomerase (TIM): H7A72_08450.
5) D-Glyceraldehyde 3-phosphate + Glycerone phosphate => D-Fructose 1,6-bisphosphate. D-Fructose 1,6-bisphosphate <=> Glycerone phosphate + D-Glyceraldehyde 3-phosphate (R01068, EC 4.1.2.13). Catalysed by fructose-bisphosphate aldolase, class II: fbaA (H7A72_01095).
6) D-Fructose 1,6-bisphosphate => D-Fructose 6-phosphate. D-Fructose 1,6-bisphosphate + H2O <=> D-Fructose 6-phosphate + Orthophosphate (R00762, EC 3.1.3.11). Catalysed by fructose-1,6-bisphosphatase II: glpX (H7A72_03095).
7) D-Fructose 6-phosphate + D-Glyceraldehyde 3-phosphate <=> D-Erythrose 4-phosphate + D-Xylulose 5-phosphate (R01067, EC 2.2.1.1). Catalysed by transketolase: H7A72_08410.
8) D-Erythrose 4-phosphate + Glycerone phosphate => Sedoheptulose 1,7-bisphosphate. Sedoheptulose 1,7-bisphosphate <=> Glycerone phosphate + D-Erythrose 4-phosphate (R01829, EC 4.1.2.13). Catalysed by fructose-bisphosphate aldolase, class II: fbaA.
9) From the product of step 7: D-Erythrose 4-phosphate + D-Fructose 6-phosphate => Sedoheptulose 7-phosphate + D-Glyceraldehyde 3-phosphate. Sedoheptulose 7-phosphate + D-Glyceraldehyde 3-phosphate <=> D-Erythrose 4-phosphate + D-Fructose 6-phosphate (R08575, EC 2.2.1.2). Catalysed by transaldolase: tal (H7A72_08415).
10) From the product of step 8: Sedoheptulose 1,7-bisphosphate => Sedoheptulose 7-phosphate. Reaction R01845.
11) Sedoheptulose 7-phosphate + D-Glyceraldehyde 3-phosphate <=> D-Ribose 5-phosphate + D-Xylulose 5-phosphate (R01641, EC 2.2.1.1). Catalysed by transketolase: H7A72_08410.
12) D-Ribose 5-phosphate <=> D-Ribulose 5-phosphate (R01056, EC 5.3.1.6). Catalysed by ribose 5-phosphate isomerase B: H7A72_10515.
13) From the product of step 11: D-Xylulose 5-phosphate => D-Ribulose 5-phosphate. D-Ribulose 5-phosphate <=> D-Xylulose 5-phosphate (R01529, EC 5.1.3.1). Catalysed by ribulose-phosphate 3-epimerase: rpe (H7A72_08795).
14) D-Ribulose 5-phosphate => D-Ribulose 1,5-bisphosphate. Reaction R01523.

## Further reactions
Oxaloacetate => (S)-Malate. (S)-Malate + NAD+ <=> Oxaloacetate + NADH + H+ (R00342, EC 1.1.1.37). Catalysed by malate dehydrogenase: H7A72_12015.
Pyruvate => Phosphoenolpyruvate. ATP + Pyruvate + Orthophosphate <=> AMP + Phosphoenolpyruvate + Diphosphate (R00206, EC 2.7.9.1). Catalysed by pyruvate, orthophosphate dikinase: H7A72_15110.
